Protein lipoylation via endogenous pathway in Nocardioides psychrotolerans

Class: Protein modification. Proteins placed by automatic annotation (unreviewed entries).

Sub-pathway: protein N(6)-(lipoyl)lysine from octanoyl-[acyl-carrier-protein]
Step 1 of 2: lipoyl(octanoyl) transferase (EC 2.3.1.181). Genes: lipB (SAMN05216561_10510, A0A1I3FJJ5)
  octanoyl-[ACP] + L-lysyl-[protein] = N(6)-octanoyl-L-lysyl-[protein] + holo-[ACP] + H(+) [RHEA:17665]
Step 2 of 2: lipoyl synthase (EC 2.8.1.8). Genes: lipA (SAMN05216561_1056, A0A1I3FJ24), lipA (SAMN05216561_107223, A0A1I3HKQ0)
  [[Fe-S] cluster scaffold protein carrying a second [4Fe-4S](2+) cluster] + N(6)-octanoyl-L-lysyl-[protein] + 2 oxidized [2Fe-2S]-[ferredoxin] + 2 S-adenosyl-L-methionine + 4 H(+) = [[Fe-S] cluster scaffold protein] + N(6)-[(R)-dihydrolipoyl]-L-lysyl-[protein] + 4 Fe(3+) + 2 hydrogen sulfide + 2 5'-deoxyadenosine + 2 L-methionine + 2 reduced [2Fe-2S]-[ferredoxin] [RHEA:16585]
